Cysteine Metabolism in Acinetobacter gyllenbergii NIPH 230
Subsystem of EMBL GEMs Acinetobacter gyllenbergii NIPH 230, a genome-scale metabolic model of Acinetobacter gyllenbergii NIPH 230. It holds 12 reactions and 21 genes.
The model file names no subsystems; reactions are grouped by the subsystem or pathway that their identifiers have in BiGG, VMH, KEGG or MetaCyc, so a group may be only a fragment of its pathway.

1. Alanyl aminopeptidase (cys-gly), EC 3.4.13.18
   Cys-Gly + H2O -> L-Cysteine + Glycine  (cytosol)
   Genes: WP_004652982.1 or WP_023269569.1 or WP_023270030.1 or WP_023270190.1 or WP_023270942.1

2. Cysteine Desulfhydrase, EC 4.4.1.8
   L-Cysteine + H2O -> Hydrogen sulfide + Ammonium + Pyruvate  (cytosol)
   Genes: NG55_RS17005 or WP_023271269.1

3. Cysteine synthase, EC 2.5.1.65
   O-Acetyl-L-serine + Hydrogen sulfide -> Acetate + L-Cysteine + H+  (cytosol)
   Genes: WP_016540758.1 or WP_016542058.1

4. Cysteine desulfurase
   L-Cysteine -> L-Alanine + Sulfur  (cytosol)
   Genes: WP_004652982.1

5. Sulfate adenyltransferase, EC 2.7.7.4
   ATP + GTP + H2O + Sulfate -> Adenosine 5'-phosphosulfate + GDP + Phosphate + Diphosphate  (cytosol)
   Genes: WP_004802222.1 or (cysD and WP_023270153.1)

6. Adenylyl-sulfate kinase, EC 2.7.1.25
   Adenosine 5'-phosphosulfate + ATP -> ADP + H+ + 3'-Phosphoadenylyl sulfate  (cytosol)
   Genes: WP_023271044.1

7. Phosphoadenylyl-sulfate reductase (thioredoxin), EC 1.8.4.8
   3'-Phosphoadenylyl sulfate + Reduced thioredoxin -> 2 H+ + Adenosine 3',5'-bisphosphate + Sulfite + Oxidized thioredoxin  (cytosol)
   Genes: trxA or WP_016543063.1

8. 3',5'-bisphosphate nucleotidase, EC 3.1.3.7
   H2O + Adenosine 3',5'-bisphosphate -> AMP + Phosphate  (cytosol)
   Genes: WP_016163204.1 or NG55_RS07040

9. Phosphoadenylyl-sulfate reductase (glutaredoxin), EC 1.8.4.8
   Glutaredoxin (reduced) + 3'-Phosphoadenylyl sulfate -> Glutaredoxin (oxidized) + 2 H+ + Adenosine 3',5'-bisphosphate + Sulfite  (cytosol)
   Genes: grxD or grxC

10. Serine O-acetyltransferase, EC 2.3.1.30
   Acetyl-CoA + L-Serine <-> O-Acetyl-L-serine + CoA  (cytosol)
   Genes: cysE or WP_023270361.1

11. O-acetyl-L-serine sulfhydrylase, EC 2.5.1.47
   O-Acetyl-L-serine + Thiosulfate -> Acetate + S-Sulfo-L-cysteine  (cytosol)
   Genes: WP_016542058.1

12. S-sulfo-L-cysteine sulfite lyase
   2 Reduced glutathione + S-Sulfo-L-cysteine -> L-Cysteine + Oxidized glutathione + H+ + Sulfite  (cytosol)

Genes: WP_023271044.1, WP_004652982.1, WP_023269569.1, WP_023270030.1, WP_023270190.1, WP_023270942.1, WP_016163204.1, NG55_RS07040, NG55_RS17005, WP_023271269.1, WP_016540758.1, WP_016542058.1, trxA, WP_016543063.1, grxD, grxC, WP_004802222.1, cysD, WP_023270153.1, cysE, WP_023270361.1